1476577.3 (emmamglass/ProbioticsAndWomensHealth): Glycine, serine and threonine metabolism
Organism: Nanosynbacter lyticus
4 reactions and 2 genes.
The model file names no subsystems; reactions are grouped by the subsystem or pathway that their identifiers have in BiGG, VMH, KEGG or MetaCyc, so a group may be only a fragment of its pathway.
The model names genes by KEGG entries, such as sox:TM7x_02970. These are probably homologs, not this organism's own genes.

1. 5,10-Methylenetetrahydrofolate:glycine hydroxymethyltransferase, EC 2.1.2.1
   L-Serine + Tetrahydrofolate <-> 5-10-Methylenetetrahydrofolate + H2O + Glycine  (cytosol)
   Genes: sox:TM7x_02970

2. dihydrolipoylprotein:NAD+ oxidoreductase, EC 1.8.1.4
   Dihydrolipolprotein + NAD <-> Lipoylprotein + NADH + H+  (cytosol)
   Genes: toc:Toce_1429

3. L-Aspartate-4-semialdehyde:NAD+ oxidoreductase, EC 1.2.1.-, 1.2.1.M5
   L-Aspartate4-semialdehyde + H2O + NAD -> NADH + L-Aspartate + 2 H+  (cytosol)

4. L-Serine Hydro-Lyase (Adding Hydrogen Sulfide, L-Cysteine-Forming), EC 4.2.1.22
   L-Serine + H+ + H2S <-> H2O + L-Cysteine  (cytosol)

Genes: sox:TM7x_02970, toc:Toce_1429